Organism: Vibrio nigripulchritudo. Proteins placed by automatic annotation (unreviewed entries).

Sub-pathway: L-serine from 3-phospho-D-glycerate
Step 1 of 3: phosphoglycerate dehydrogenase (EC 1.1.1.95); 2-oxoglutarate reductase (EC 1.1.1.399). Genes: serA (VIBNI_A0091, U4JTY0)
  (2R)-3-phosphoglycerate + NAD(+) = 3-phosphooxypyruvate + NADH + H(+) [RHEA:12641]
  (R)-2-hydroxyglutarate + NAD(+) = 2-oxoglutarate + NADH + H(+) [RHEA:49612]
Step 2 of 3: phosphoserine transaminase (EC 2.6.1.52). Genes: serC (VIBNI_A1128, U4K3Y3), serC (VIBNI_A0861, U4KDT8)
  O-phospho-L-serine + 2-oxoglutarate = 3-phosphooxypyruvate + L-glutamate [RHEA:14329]
  4-(phosphooxy)-L-threonine + 2-oxoglutarate = (R)-3-hydroxy-2-oxo-4-phosphooxybutanoate + L-glutamate [RHEA:16573]
Step 3 of 3: phosphoserine phosphatase (EC 3.1.3.3). Genes: serB (VIBNI_A0498, U4KD14)
  O-phospho-L-serine + H2O = L-serine + phosphate [RHEA:21208]
  O-phospho-D-serine + H2O = D-serine + phosphate [RHEA:24873]

Pathway: L-serine biosynthesis (amino-acid biosynthesis) in Vibrio nigripulchritudo.
